Pathway: Tryptophan metabolism - Acropora millepora
KEGG pathway amil00380
Organism: Acropora millepora (Eukaryotes > Animals > other Eumetazoa > Cnidarians)
Genes are placed on KEGG's reference pathway by orthology. The organism may not use every step.
Class: Metabolism > Amino acid metabolism

Tryptophan metabolism, tryptophan => kynurenine => 2-aminomuconate (module M00038, complete in this genome):
Step 1: L-Tryptophan => L-Formylkynurenine. L-Tryptophan + Oxygen <=> L-Formylkynurenine (R00678, EC 1.13.11.11, 1.13.11.52). Catalysed by tryptophan 2,3-dioxygenase: 114964991; indoleamine 2,3-dioxygenase: 114958243, 114958245.
Step 2: L-Formylkynurenine => L-Kynurenine. L-Formylkynurenine + H2O <=> Formate + L-Kynurenine (R01959, EC 3.5.1.9). Catalysed by arylformamidase: 114967524, 114967525, 122960321.
Step 3: L-Kynurenine => 3-Hydroxy-L-kynurenine. L-Kynurenine + Oxygen + NADPH + H+ <=> 3-Hydroxy-L-kynurenine + NADP+ + H2O (R01960, EC 1.14.13.9). Catalysed by kynurenine 3-monooxygenase: 114975315.
Step 4: 3-Hydroxy-L-kynurenine => 3-Hydroxyanthranilate. 3-Hydroxy-L-kynurenine + H2O <=> 3-Hydroxyanthranilate + L-Alanine (R02668, EC 3.7.1.3). Catalysed by kynureninase: 114965983.
Step 5: 3-Hydroxyanthranilate => 2-Amino-3-carboxymuconate semialdehyde. 3-Hydroxyanthranilate + Oxygen <=> 2-Amino-3-carboxymuconate semialdehyde (R02665, EC 1.13.11.6). Catalysed by 3-hydroxyanthranilate 3,4-dioxygenase: 114947476.
Step 6: 2-Amino-3-carboxymuconate semialdehyde => 2-Aminomuconate semialdehyde. 2-Amino-3-carboxymuconate semialdehyde <=> 2-Aminomuconate semialdehyde + CO2 (R04323, EC 4.1.1.45). Catalysed by aminocarboxymuconate-semialdehyde decarboxylase: 114964325.
Step 7: 2-Aminomuconate semialdehyde => 2-Aminomuconate. 2-Aminomuconate semialdehyde + NAD+ + H2O <=> 2-Aminomuconate + H+ + NADH (R03889, EC 1.2.1.32). Catalysed by aminomuconate-semialdehyde dehydrogenase: 114970094, 122962276.

Further reactions:
  3-Hydroxyanthranilate => Cinnavalininate. 2 3-Hydroxyanthranilate + 4 Oxygen <=> Cinnavalininate + 2 Superoxide + 2 Hydrogen peroxide + 2 H+ (R02670, EC 1.11.1.6). Catalysed by catalase: 114958433, 114965294.
  Indole-3-acetaldehyde => Indole-3-acetate. Indole-3-acetaldehyde + NAD+ + H2O <=> Indole-3-acetate + NADH + H+ (R02678, EC 1.2.1.3). Catalysed by aldehyde dehydrogenase (NAD+): 114946847, 114949729, 114976551; aldehyde dehydrogenase family 9 member A1: 114969260; aldehyde dehydrogenase family 7 member A1: 114950886.
  (Indol-3-yl)acetamide => Indole-3-acetate. (Indol-3-yl)acetamide + H2O <=> Indole-3-acetate + Ammonia (R03096, EC 3.5.1.4). Catalysed by amidase: 114960657.
  L-Formylkynurenine => Formylanthranilate. L-Formylkynurenine + H2O <=> Formylanthranilate + L-Alanine (R03936, EC 3.7.1.3). Catalysed by kynureninase: 114965983.
  Formylanthranilate => Anthranilate. Formylanthranilate + H2O <=> Formate + Anthranilate (R00988, EC 3.5.1.9). Catalysed by arylformamidase: 114967524, 114967525, 122960321.
  L-Kynurenine => Anthranilate. L-Kynurenine + H2O <=> Anthranilate + L-Alanine (R00987, EC 3.7.1.3). Catalysed by kynureninase: 114965983.
  L-Kynurenine => 4-(2-Aminophenyl)-2,4-dioxobutanoate. L-Kynurenine + 2-Oxoglutarate <=> 4-(2-Aminophenyl)-2,4-dioxobutanoate + L-Glutamate (R01956, EC 2.6.1.7). Catalysed by kynurenine---oxoglutarate transaminase / cysteine-S-conjugate beta-lyase / glutamine---phenylpyruvate transaminase: 114950115, 122950218.
  3-Hydroxy-L-kynurenine => 4-(2-Amino-3-hydroxyphenyl)-2,4-dioxobutanoate. 3-Hydroxy-L-kynurenine + 2-Oxoglutarate <=> 4-(2-Amino-3-hydroxyphenyl)-2,4-dioxobutanoate + L-Glutamate (R04171, EC 2.6.1.7). Catalysed by kynurenine---oxoglutarate transaminase / cysteine-S-conjugate beta-lyase / glutamine---phenylpyruvate transaminase: 114950115, 122950218.
  3-Hydroxykynurenamine => 4,8-Dihydroxyquinoline. 3-Hydroxykynurenamine + Oxygen <=> 4,8-Dihydroxyquinoline + Ammonia + Hydrogen peroxide (R04907, EC 1.4.3.4). Catalysed by monoamine oxidase: 114955345, 114956393, 114965756, 122965300.
  2-Oxoadipate => Glutaryl-CoA. 2-Oxoadipate + CoA + NAD+ <=> Glutaryl-CoA + CO2 + NADH + H+ (R01933, EC 1.2.1.-). Catalysed by dihydrolipoyl dehydrogenase: 114947985; 2-oxoglutarate dehydrogenase E2 component (dihydrolipoamide succinyltransferase): 114966993; 2-oxoadipate dehydrogenase E1 component: 114966664.
  Glutaryl-CoA => Crotonoyl-CoA. Glutaryl-CoA + Electron-transferring flavoprotein <=> Crotonoyl-CoA + Reduced electron-transferring flavoprotein + CO2 (R02488, EC 1.3.8.6). Catalysed by glutaryl-CoA dehydrogenase: 114961303.
  Crotonoyl-CoA => (S)-3-Hydroxybutanoyl-CoA. (S)-3-Hydroxybutanoyl-CoA <=> Crotonoyl-CoA + H2O (R03026, EC 4.2.1.17). Catalysed by enoyl-CoA hydratase: 114964711, 122947009, 122947491, 122964693; enoyl-CoA hydratase / long-chain 3-hydroxyacyl-CoA dehydrogenase: 114957985.
  (S)-3-Hydroxybutanoyl-CoA => Acetoacetyl-CoA. (S)-3-Hydroxybutanoyl-CoA + NAD+ <=> Acetoacetyl-CoA + NADH + H+ (R01975, EC 1.1.1.35). Catalysed by 3-hydroxyacyl-CoA dehydrogenase: 114963753.
  Acetoacetyl-CoA => Acetyl-CoA. 2 Acetyl-CoA <=> CoA + Acetoacetyl-CoA (R00238, EC 2.3.1.9). Catalysed by acetyl-CoA C-acetyltransferase: 114954665, 114959648.
  5-Hydroxy-L-tryptophan => 5-Hydroxy-N-formylkynurenine. 5-Hydroxy-L-tryptophan + Oxygen <=> 5-Hydroxy-N-formylkynurenine (R02702, EC 1.13.11.52). Catalysed by indoleamine 2,3-dioxygenase: 114958243, 114958245.
  5-Hydroxy-N-formylkynurenine => 5-Hydroxykynurenine. 5-Hydroxy-N-formylkynurenine + H2O <=> 5-Hydroxykynurenine + Formate (R04911, EC 3.5.1.9). Catalysed by arylformamidase: 114967524, 114967525, 122960321.
  5-Hydroxykynurenamine => 4,6-Dihydroxyquinoline. 5-Hydroxykynurenamine + H2O + Oxygen <=> 4,6-Dihydroxyquinoline + Ammonia + Hydrogen peroxide + H2O (R04908, EC 1.4.3.4). Catalysed by monoamine oxidase: 114955345, 114956393, 114965756, 122965300.
  Serotonin => 5-Hydroxyindoleacetaldehyde. Serotonin + H2O + Oxygen <=> 5-Hydroxyindoleacetaldehyde + Ammonia + Hydrogen peroxide (R02908, EC 1.4.3.4). Catalysed by monoamine oxidase: 114955345, 114956393, 114965756, 122965300.
  5-Hydroxyindoleacetaldehyde => 5-Hydroxyindoleacetate. 5-Hydroxyindoleacetaldehyde + NAD+ + H2O <=> 5-Hydroxyindoleacetate + H+ + NADH (R04903, EC 1.2.1.3). Catalysed by aldehyde dehydrogenase (NAD+): 114946847, 114949729, 114976551; aldehyde dehydrogenase family 9 member A1: 114969260; aldehyde dehydrogenase family 7 member A1: 114950886.
  Serotonin => Formyl-5-hydroxykynurenamine. Serotonin + Oxygen <=> Formyl-5-hydroxykynurenamine (R02909, EC 1.13.11.52). Catalysed by indoleamine 2,3-dioxygenase: 114958243, 114958245.
  Serotonin => N-Methylserotonin. S-Adenosyl-L-methionine + Serotonin <=> S-Adenosyl-L-homocysteine + N-Methylserotonin (R02910, EC 2.1.1.49). Catalysed by methyltransferase: 114946916.
  Melatonin => Formyl-N-acetyl-5-methoxykynurenamine. Melatonin + Oxygen <=> Formyl-N-acetyl-5-methoxykynurenamine (R03628, EC 1.13.11.52). Catalysed by indoleamine 2,3-dioxygenase: 114958243, 114958245.
  Tryptamine => Indole-3-acetaldehyde. Tryptamine + H2O + Oxygen <=> Indole-3-acetaldehyde + Ammonia + Hydrogen peroxide (R02173, EC 1.4.3.22, 1.4.3.4). Catalysed by monoamine oxidase: 114955345, 114956393, 114965756, 122965300; diamine oxidase: 114956446, 114958462, 114960919, 114962028, 114962043.
  Tryptamine => N-Methyltryptamine. S-Adenosyl-L-methionine + Tryptamine <=> S-Adenosyl-L-homocysteine + N-Methyltryptamine (R02174, EC 2.1.1.49). Catalysed by methyltransferase: 114946916.

Modules complete in this genome:
  Tryptophan metabolism, tryptophan => kynurenine => 2-aminomuconate (M00038)
  NAD biosynthesis, tryptophan => quinolinate => NAD (M00912)
